# Protein homeostasis > proteolysis > serine-type peptidase activities > S54-class protease (RBL))

Organism: Lactuca sativa
Source: MapMan bin assignment (PLAZA 5.0)

Genes assigned to this bin (17):
- Lsat_1_v5_gn_8_19940
- Lsat_1_v5_gn_9_23621
- Lsat_1_v5_gn_5_22901
- Lsat_1_v5_gn_9_68641
- Lsat_1_v5_gn_8_85400
- Lsat_1_v5_gn_1_56360
- Lsat_1_v5_gn_6_7060
- Lsat_1_v5_gn_9_54280
- Lsat_1_v5_gn_6_10980
- Lsat_1_v5_gn_5_71141
- Lsat_1_v5_gn_2_79721
- Lsat_1_v5_gn_9_30021
- Lsat_1_v5_gn_3_5360
- Lsat_1_v5_gn_8_73821
- Lsat_1_v5_gn_5_109341
- Lsat_1_v5_gn_0_37861
- Lsat_1_v5_gn_6_61961

Identifier: 19.4.2.6
Parent bin: Protein homeostasis > proteolysis > serine-type peptidase activities
